Organism: Prunus persica
Source: PlantRegMap
Method: promoter motif matches that lie in conserved elements or pass the FunTFBS conservation filter

Targets with a functional binding site (FunTFBS) (26):
Prupe.1G160000, Prupe.4G018400, Prupe.6G275200, Prupe.1G121500, Prupe.4G085900, Prupe.6G145300, Prupe.4G043400, Prupe.1G115700, Prupe.3G228800, Prupe.6G125200, Prupe.5G183200, Prupe.8G039700, Prupe.4G202100, Prupe.1G084800, Prupe.1G002300, Prupe.2G178700, Prupe.8G039600, Prupe.2G026400, Prupe.4G134500, Prupe.8G191700, Prupe.3G033900, Prupe.1G130300, Prupe.6G325400, Prupe.8G124400, Prupe.7G197100,
Prupe.4G278400

Targets with a motif in a conserved element (66):
Prupe.1G013100, Prupe.1G088600, Prupe.1G306400, Prupe.1G337900, Prupe.1G340300, Prupe.1G376200, Prupe.2G016400, Prupe.2G099800, Prupe.2G140000, Prupe.2G185800, Prupe.2G218600, Prupe.2G256200, Prupe.2G277800, Prupe.2G298200, Prupe.3G114400, Prupe.3G136200, Prupe.3G176300, Prupe.3G254100, Prupe.3G275000, Prupe.3G275100, Prupe.4G002400, Prupe.4G006800, Prupe.4G076300, Prupe.4G082900, Prupe.4G111100,
Prupe.4G111200, Prupe.4G124200, Prupe.4G134900, Prupe.4G143600, Prupe.4G150200, Prupe.4G228500, Prupe.4G266200, Prupe.4G276300, Prupe.5G060400, Prupe.5G103800, Prupe.5G112300, Prupe.5G143700, Prupe.5G155100, Prupe.5G159200, Prupe.5G175100, Prupe.5G184300, Prupe.5G231800, Prupe.5G234000, Prupe.6G002300, Prupe.6G011100, Prupe.6G023100, Prupe.6G036400, Prupe.6G050400, Prupe.6G152700, Prupe.6G186100,
Prupe.6G247900, Prupe.6G253800, Prupe.6G291800, Prupe.6G307400, Prupe.6G340900, Prupe.7G038000, Prupe.7G064700, Prupe.7G116800, Prupe.7G146400, Prupe.7G226500, Prupe.7G247500, Prupe.7G248400, Prupe.7G271100, Prupe.8G026100, Prupe.8G089700, Prupe.8G215000

Regulon: Prupe.1G554600 targets
